Glycerolipid metabolism - Tomitella fengzijianii
KEGG pathway toy00561
Organism: Tomitella fengzijianii (Prokaryotes > Bacteria > Actinomycetota > Tomitella)
Derived from the reference map by orthology, which does not show that the pathway is active here.
Class: Metabolism > Lipid metabolism

Reactions
- sn-Glycerol 3-phosphate => 1-Acyl-sn-glycerol 3-phosphate. sn-Glycerol 3-phosphate + Acyl-CoA <=> 1-Acyl-sn-glycerol 3-phosphate + CoA (R00851, EC 2.3.1.15). Catalysed by glycerol-3-phosphate O-acyltransferase: FO059_05935, FO059_11380.
- 1-Acyl-sn-glycerol 3-phosphate => Phosphatidate. Phosphatidate + CoA <=> 1-Acyl-sn-glycerol 3-phosphate + Acyl-CoA (R02241, EC 2.3.1.51). Catalysed by 1-acyl-sn-glycerol-3-phosphate acyltransferase: FO059_11895.
- 1,2-Diacyl-sn-glycerol => Triacylglycerol. Triacylglycerol + CoA <=> 1,2-Diacyl-sn-glycerol + Acyl-CoA (R02251, EC 2.3.1.20). Catalysed by wax synthase / diacylglycerol O-acyltransferase: FO059_04920, FO059_05945, FO059_09970; diacylglycerol O-acyltransferase / trehalose O-mycolyltransferase / mycolyltransferase Ag85: FO059_02160.
- 1-Acylglycerol => Glycerol. 1-Acylglycerol + H2O <=> Glycerol + Fatty acid (R01351, EC 3.1.1.23). Catalysed by acylglycerol lipase: FO059_13460.
- UDP-glucose => UDP-6-sulfoquinovose. UDP-glucose + Sulfite <=> UDP-6-sulfoquinovose + H2O (R05775, EC 3.13.1.1). Catalysed by UDP-sulfoquinovose synthase: FO059_01460, FO059_16185.
- sn-Glycerol 3-phosphate => Glycerol. sn-Glycerol 3-phosphate + H2O <=> Glycerol + Orthophosphate (R00841, EC 3.1.3.21). Catalysed by glycerol-1-phosphatase: FO059_08150.
- Glycerol => sn-Glycerol 3-phosphate. ATP + Glycerol <=> ADP + sn-Glycerol 3-phosphate (R00847, EC 2.7.1.30). Catalysed by glycerol kinase: glpK (FO059_04655).
- 1,2-Diacyl-sn-glycerol => Phosphatidate. ATP + 1,2-Diacyl-sn-glycerol <=> ADP + Phosphatidate (R02240, EC 2.7.1.107). Catalysed by diacylglycerol kinase (ATP): FO059_14890.
- D-Glyceraldehyde <=> D-Glycerate. D-Glyceraldehyde + NAD+ + H2O <=> D-Glycerate + NADH + H+ (R01752, EC 1.2.1.3). Catalysed by aldehyde dehydrogenase (NAD+): FO059_07870, FO059_15730, FO059_16575.
- D-Glycerate => 2-Phospho-D-glycerate. D-Glycerate + ATP <=> 2-Phospho-D-glycerate + ADP (R08572, EC 2.7.1.165). Catalysed by glycerate 2-kinase: FO059_12020.
